Isoprenoid biosynthesis in Crossiella CA-258035

Genome GCF_030064675.1 (Actinomycetota); 12 of 18 orthologous groups present.

- GlpA, Glycerol-3-phosphate dehydrogenase (COG0578; EC 1.1.5.3): N8J89_RS02965 (WP_283666080.1, 519 aa), N8J89_RS04365 (WP_252485239.1, 570 aa)
  a quinone + sn-glycerol 3-phosphate = dihydroxyacetone phosphate + a quinol
- GpsA, Glycerol-3-phosphate dehydrogenase (COG0240; EC 1.1.1.94): N8J89_RS34245 (WP_283661095.1, 335 aa)
  (1) sn-glycerol 3-phosphate + NAD(+) = dihydroxyacetone phosphate + NADH + H(+). (2) sn-glycerol 3-phosphate + NADP(+) = dihydroxyacetone phosphate + NADPH + H(+)
- DAK1, Dihydroxyacetone kinase (COG2376; EC 2.7.1.29;EC 2.7.1.121): N8J89_RS35065 (WP_283661235.1, 212 aa), N8J89_RS35070 (WP_283661236.1, 333 aa)
  dihydroxyacetone + ATP = dihydroxyacetone phosphate + ADP + H(+); dihydroxyacetone + phosphoenolpyruvate = dihydroxyacetone phosphate + pyruvate
- Idi, Isopentenyldiphosphate isomerase (COG1443; EC 5.3.3.2): N8J89_RS28285 (WP_252482929.1, 178 aa)
  isopentenyl diphosphate = dimethylallyl diphosphate
- LldD, Isopentenyl-diphosphate delta-isomerase (COG1304; EC 5.3.3.2): N8J89_RS26770 (WP_283659773.1, 389 aa)
  isopentenyl diphosphate = dimethylallyl diphosphate
- Dxr, 1-deoxy-D-xylulose 5-phosphate reductoisomerase (COG0743; EC 1.1.1.267): N8J89_RS33540 (WP_283660984.1, 407 aa)
  2-C-methyl-D-erythritol 4-phosphate + NADP(+) = 1-deoxy-D-xylulose 5-phosphate + NADPH + H(+)
- IspA, Geranylgeranyl pyrophosphate synthase (COG0142; EC 2.5.1.10): N8J89_RS09535 (WP_283663966.1, 369 aa), N8J89_RS18595 (WP_283665630.1, 334 aa), N8J89_RS22545 (WP_283658975.1, 368 aa), N8J89_RS23885 (WP_283659229.1, 335 aa), N8J89_RS24360 (WP_283659320.1, 356 aa), N8J89_RS36225 (WP_283661436.1, 348 aa), N8J89_RS38810 (WP_283661849.1, 336 aa)
  isopentenyl diphosphate + (2E)-geranyl diphosphate = (2E,6E)-farnesyl diphosphate + diphosphate
- IspD, 2-C-methyl-D-erythritol 4-phosphate cytidylyltransferase (COG1211; EC 2.7.7.60): N8J89_RS01960 (WP_283662649.1, 237 aa)
  2-C-methyl-D-erythritol 4-phosphate + CTP + H(+) = 4-CDP-2-C-methyl-D-erythritol + diphosphate
- IspE, 4-diphosphocytidyl-2-C-methyl-D-erythritol 2-phosphate synthase (COG1947; EC 2.7.1.148): N8J89_RS37635 (WP_283661681.1, 321 aa)
  4-CDP-2-C-methyl-D-erythritol + ATP = 4-CDP-2-C-methyl-D-erythritol 2-phosphate + ADP + H(+)
- IspF, 2-C-methyl-D-erythritol 2,4-cyclodiphosphate synthase (COG0245; EC 4.6.1.12): N8J89_RS01965 (WP_283662650.1, 157 aa)
  4-CDP-2-C-methyl-D-erythritol 2-phosphate = 2-C-methyl-D-erythritol 2,4-cyclic diphosphate + CMP
- IspG, 4-hydroxy-3-methylbut-2-enyl diphosphate synthase IspG/GcpE (COG0821; EC 1.17.7.1;EC 1.17.7.3): N8J89_RS30915 (WP_283666287.1, 368 aa), N8J89_RS33530 (WP_252480682.1, 386 aa)
  (2E)-4-hydroxy-3-methylbut-2-enyl diphosphate + 2 oxidized [2Fe-2S]-[ferredoxin] + H2O = 2-C-methyl-D-erythritol 2,4-cyclic diphosphate + 2 reduced [2Fe-2S]-[ferredoxin] + H(+); (2E)-4-hydroxy-3-methylbut-2-enyl diphosphate + oxidized [flavodoxin] + H2O + 2 H(+) = 2-C-methyl-D-erythritol 2,4-cyclic diphosphate + reduced [flavodoxin]
- IspH, 4-Hydroxy-3-methylbut-2-enyl diphosphate reductase IspH (COG0761; EC 1.17.7.4): N8J89_RS37005 (WP_283661569.1, 324 aa)
  (1) isopentenyl diphosphate + 2 oxidized [2Fe-2S]-[ferredoxin] + H2O = (2E)-4-hydroxy-3-methylbut-2-enyl diphosphate + 2 reduced [2Fe-2S]-[ferredoxin] + 2 H(+). (2) dimethylallyl diphosphate + 2 oxidized [2Fe-2S]-[ferredoxin] + H2O = (2E)-4-hydroxy-3-methylbut-2-enyl diphosphate + 2 reduced [2Fe-2S]-[ferredoxin] + 2 H(+)
Not found in this genome: GldA (COG0371), PksG (COG3425), HMG1 (COG1257), ERG12 (COG1577), ERG8 (COG3890), MVD1 (COG3407)
